# Mismatch repair - Solea solea (common sole)
KEGG pathway ssoe03430
Organism: Solea solea (common sole) (Eukaryotes > Animals > Fishes > other Teleostei)
Genes are placed on KEGG's reference pathway by orthology. The organism may not use every step.
Class: Genetic Information Processing > Replication and repair

[Genes]
* pold1 (131476169): (RefSeq) DNA polymerase delta catalytic subunit [K02327; EC 2.7.7.7]
* pold2 (131463880): DNA polymerase delta subunit 2 [K02328]
* ssbp1 (131456477): single-strand DNA-binding protein [K03111]
* pold3 (131467986): DNA polymerase delta subunit 3 [K03504]
* pold4 (131467122): DNA polymerase delta subunit 4 [K03505]
* pcna (131463414): proliferating cell nuclear antigen [K04802]
* 131458749: replication factor A1 [K07466]
* rpa1 (131463229): replication factor A1 [K07466]
* mlh1 (131473513): DNA mismatch repair protein MLH1 [K08734]
* msh2 (131448709): DNA mismatch repair protein MSH2 [K08735]
* msh3 (131464580): DNA mismatch repair protein MSH3 [K08736]
* msh6 (131473767): DNA mismatch repair protein MSH6 [K08737]
* mlh3 (131445073): DNA mismatch repair protein MLH3 [K08739]
* 131447858: replication factor A2 [K10739]
* rpa2 (131471611): replication factor A2 [K10739]
* rpa3 (131447585): replication factor A3 [K10740]
* exo1 (131473501): exonuclease 1 [K10746; EC 3.1.-.-]
* lig1 (131472358): (RefSeq) DNA ligase 1 isoform X1 [K10747; EC 6.5.1.1, 6.5.1.6, 6.5.1.7]
* rfc1 (131467451): replication factor C subunit 1 [K10754]
* rfc4 (131465145): replication factor C subunit 2/4 [K10755]
* rfc2 (131468957): replication factor C subunit 2/4 [K10755]
* rfc3 (131458061): replication factor C subunit 3/5 [K10756]
* rfc5 (131464328): replication factor C subunit 3/5 [K10756]
* pms2 (131448375): DNA mismatch repair protein PMS2 [K10858]
